L-proline biosynthesis in Arenicella xantha

Class: Amino-acid biosynthesis. Proteins placed by automatic annotation (unreviewed entries).

Sub-pathway: L-glutamate 5-semialdehyde from L-glutamate
Step 1 of 2: glutamate 5-kinase (EC 2.7.2.11). Genes: proB (DFR28_10151, A0A395JM94)
  L-glutamate + ATP = L-glutamyl 5-phosphate + ADP [RHEA:14877]
Step 2 of 2: glutamate-5-semialdehyde dehydrogenase (EC 1.2.1.41). Genes: proA (DFR28_101639, A0A395JPI1)
  L-glutamate 5-semialdehyde + phosphate + NADP(+) = L-glutamyl 5-phosphate + NADPH + H(+) [RHEA:19541]

Sub-pathway: L-proline from L-glutamate 5-semialdehyde
Step 1 of 1: pyrroline-5-carboxylate reductase (EC 1.5.1.2). Genes: proC (DFR28_103187, A0A395JL45)
  L-proline + NAD(+) = (S)-1-pyrroline-5-carboxylate + NADH + 2 H(+) [RHEA:14105]
  L-proline + NADP(+) = (S)-1-pyrroline-5-carboxylate + NADPH + 2 H(+) [RHEA:14109]
